MapMan bin: Cellular respiration > pyruvate oxidation > mitochondrial pyruvate dehydrogenase complex > component E1 heterodimer > subunit beta
Species: Oryza sativa Kitaake
Database: MapMan bin assignment (PLAZA 5.0)
Identifier: 2.2.1.1.2
Parent bin: Cellular respiration > pyruvate oxidation > mitochondrial pyruvate dehydrogenase complex > component E1 heterodimer

Genes assigned to this bin (2):
- OsKitaake08g231700
- OsKitaake09g159300
